Gut microbiome atlas model msp_1469: Glycine, serine and threonine metabolism
Organism: unclassified Oscillibacter (metagenomic species pangenome msp_1469)
19 reactions.
The model file names no subsystems; reactions are grouped by the subsystem or pathway that their identifiers have in BiGG, VMH, KEGG or MetaCyc, so a group may be only a fragment of its pathway.

1. D-serine ammonia-lyase, EC 4.3.1.18
   D-Serine → NH3 + Pyruvate  (cytosol)

2. ATP:L-aspartate 4-phosphotransferase, EC 2.7.2.4
   ATP + L-Aspartate + H+ ⇌ ADP + 4-Phospho-L-aspartate  (cytosol)

3. L-Aspartate-4-semialdehyde:NADP+ oxidoreductase (phosphorylating), EC 1.2.1.11
   NADP + Phosphate + L-Aspartate4-semialdehyde ⇌ NADPH + 4-Phospho-L-aspartate  (cytosol)

4. L-O-Phosphoserine phosphohydrolase, EC 3.1.3.3
   H2O + phosphoserine → Phosphate + L-Serine + H+  (cytosol)

5. L-serine ammonia-lyase, EC 4.2.1.13, 4.3.1.15, 4.3.1.17, 4.3.1.19
   L-Serine → NH3 + Pyruvate  (cytosol)

6. 5,10-Methylenetetrahydrofolate:glycine hydroxymethyltransferase, EC 2.1.2.1
   H2O + Glycine + 5-10-Methylenetetrahydrofolate ⇌ L-Serine + Tetrahydrofolate  (cytosol)

7. CDPdiacylglycerol:L-serine 3-O-phosphatidyltransferase, EC 2.7.8.8
   L-Serine + CDP-diacylglycerol → CMP + H+ + ps_BS  (cytosol)

8. S-aminomethyldihydrolipoylprotein:(6S)-tetrahydrofolate, EC 2.1.2.10
   Tetrahydrofolate + S-Aminomethyldihydrolipoylprotein ⇌ NH3 + 5-10-Methylenetetrahydrofolate + Dihydrolipolprotein  (cytosol)

9. dihydrolipoylprotein:NAD+ oxidoreductase, EC 1.8.1.4
   NAD + Dihydrolipolprotein ⇌ NADH + H+ + Lipoylprotein  (cytosol)

10. glycine:lipoylprotein oxidoreductase (decarboxylating and, EC 1.4.4.2
   Glycine + H+ + Lipoylprotein → CO2 + S-Aminomethyldihydrolipoylprotein  (cytosol)

11. Sarcosine:oxygen oxidoreductase (demethylating), EC 1.5.3.1
   H2O + O2 + Sarcosine → H2O2 + Glycine + Formaldehyde  (cytosol)

12. Glycine:2-oxoglutarate aminotransferase, EC 2.6.1.4
   2-Oxoglutarate + Glycine ⇌ L-Glutamate + Glyoxalate  (cytosol)

13. L-2,4-diaminobutyrate:2-oxoglutarate 4-aminotransferase, EC 2.6.1.76
   L-Glutamate + L-Aspartate4-semialdehyde ⇌ 2-Oxoglutarate + L-2,4-Diaminobutyrate  (cytosol)

14. L-2,4-diaminobutanoate carboxy-lyase, EC 4.1.1.86
   H+ + L-2,4-Diaminobutyrate → CO2 + 1,3-Propanediamine  (cytosol)

15. L-Threonine acetaldehyde-lyase, EC 4.1.2.5
   Glycine + Acetaldehyde → L-Threonine  (cytosol)

16. L-Cystathionine Lysteine-lyase (deaminating), EC 4.4.1.1
   H2O + Cystathionine ⇌ NH3 + L-Cysteine + 2-Oxobutyrate  (cytosol)

17. ATP:L-homoserine O-phosphotransferase, EC 2.7.1.39
   ATP + L-Homoserine → ADP + O-Phospho-L-homoserine  (cytosol)

18. O-Phospho-L-homoserine phospho-lyase (adding water), EC 4.2.3.1, 4.2.99.2
   H2O + O-Phospho-L-homoserine → Phosphate + H+ + L-Threonine  (cytosol)

19. L-Allothreonine acetaldehyde-lyase, EC 4.1.2.5
   L-Allothreonine → Glycine + Acetaldehyde  (cytosol)